Organism: Oryza punctata
Source: PlantRegMap (part 1 of 6)
Method: promoter scan with the factor's binding motif, no further support

Genes with the motif in their promoter (10399):
OPUNC10G07620, OPUNC09G14100, OPUNC08G07440, OPUNC03G34000, OPUNC03G31350, OPUNC01G17550, OPUNC08G12980, OPUNC04G15870, OPUNC09G00110, OPUNC01G28840, OPUNC03G16270, OPUNC01G37990, OPUNC04G23110, OPUNC02G19690, OPUNC03G36950, OPUNC07G03710, OPUNC02G06820, EPlOPUG00000000151, OPUNC06G08950, OPUNC03G10990, OPUNC01G30490, OPUNC06G07900, OPUNC01G21840, EPlOPUG00000000926, OPUNC01G28480,
OPUNC09G05280, OPUNC08G08660, OPUNC01G25710, OPUNC04G25300, OPUNC07G20470, OPUNC04G27050, OPUNC11G05720, OPUNC09G08430, OPUNC11G15360, OPUNC11G06110, OPUNC01G42900, OPUNC05G24730, OPUNC09G00340, OPUNC04G09590, OPUNC05G11510, OPUNC07G19860, OPUNC07G01230, OPUNC12G04260, OPUNC08G05160, OPUNC08G10730, OPUNC07G21280, OPUNC08G10350, OPUNC03G10360, OPUNC06G00160, OPUNC10G14770,
OPUNC05G17080, OPUNC07G09110, OPUNC02G14160, OPUNC01G03630, OPUNC03G27580, OPUNC03G23360, OPUNC07G14510, OPUNC09G16200, OPUNC07G18560, OPUNC03G16420, OPUNC07G20550, OPUNC02G26650, OPUNC08G01360, EPlOPUG00000004924, OPUNC09G10880, OPUNC07G07600, OPUNC05G22220, OPUNC03G31870, EPlOPUG00000000107, OPUNC08G03850, OPUNC04G26100, OPUNC05G05420, OPUNC06G12420, OPUNC03G34810, OPUNC01G28830,
OPUNC01G06250, OPUNC01G28450, OPUNC05G23750, OPUNC02G23860, OPUNC02G19900, OPUNC03G18680, OPUNC05G23890, OPUNC02G23200, OPUNC08G17880, OPUNC02G02880, OPUNC01G27750, OPUNC02G24600, OPUNC01G34560, OPUNC12G09710, OPUNC06G01340, EPlOPUG00000002532, OPUNC06G14140, OPUNC10G06120, OPUNC11G01760, OPUNC04G05820, EPlOPUG00000000628, OPUNC02G25270, EPlOPUG00000001731, OPUNC11G06500, OPUNC04G16260,
OPUNC09G05000, OPUNC08G06590, OPUNC05G14580, OPUNC07G17870, OPUNC04G14370, OPUNC02G30850, OPUNC12G14170, OPUNC02G35220, OPUNC09G18630, OPUNC11G13520, OPUNC04G13020, OPUNC03G12630, OPUNC01G15960, OPUNC06G09370, OPUNC06G13870, OPUNC06G02370, OPUNC12G00420, OPUNC01G33080, OPUNC08G03370, OPUNC10G04530, OPUNC10G10870, OPUNC06G19840, OPUNC01G10940, OPUNC09G07540, OPUNC06G20470,
OPUNC10G05200, OPUNC12G14210, OPUNC02G33530, OPUNC07G02640, OPUNC03G04500, EPlOPUG00000003475, OPUNC09G06920, OPUNC02G10230, OPUNC03G12570, OPUNC04G09190, OPUNC03G02020, OPUNC05G25800, OPUNC05G14180, OPUNC02G12290, OPUNC03G04360, OPUNC10G12530, OPUNC12G11470, OPUNC10G08030, OPUNC03G19160, OPUNC12G06140, OPUNC01G10210, EPlOPUG00000001873, EPlOPUG00000000838, OPUNC06G24790, OPUNC04G26620,
OPUNC05G25310, OPUNC01G10110, OPUNC03G36370, OPUNC09G16350, OPUNC02G21730, OPUNC02G07330, OPUNC03G32360, EPlOPUG00000002578, OPUNC05G08440, OPUNC04G12250, OPUNC11G12720, OPUNC06G04110, OPUNC10G16720, OPUNC09G17230, OPUNC06G07880, OPUNC10G02200, EPlOPUG00000000905, OPUNC08G19860, OPUNC09G15820, OPUNC01G36180, OPUNC06G00330, OPUNC07G00200, OPUNC03G06300, OPUNC03G34950, OPUNC04G11080,
OPUNC03G12260, OPUNC09G15400, OPUNC07G23910, OPUNC06G01080, OPUNC11G06470, GATB, OPUNC03G11660, OPUNC06G15460, OPUNC03G04080, OPUNC03G01640, OPUNC01G08250, OPUNC06G09180, OPUNC04G12930, EPlOPUG00000002381, OPUNC11G04490, OPUNC08G20170, OPUNC10G11290, OPUNC02G24150, OPUNC02G32910, OPUNC03G30190, OPUNC12G14480, OPUNC06G12260, OPUNC06G18520, OPUNC03G16520, OPUNC01G08220,
EPlOPUG00000000290, OPUNC10G00190, OPUNC10G00980, OPUNC05G10280, OPUNC02G07690, OPUNC01G37000, OPUNC03G33560, OPUNC06G22740, OPUNC02G16150, OPUNC02G16120, OPUNC11G07440, OPUNC02G14840, OPUNC12G15730, OPUNC10G09680, OPUNC01G01110, EPlOPUG00000002987, OPUNC08G12080, OPUNC07G15270, OPUNC11G17820, OPUNC02G13030, OPUNC06G22750, OPUNC04G04920, OPUNC09G15460, OPUNC08G05580, OPUNC03G34650,
OPUNC02G00610, OPUNC01G08750, OPUNC03G23750, OPUNC03G35970, OPUNC06G00560, EPlOPUG00000000725, OPUNC09G10840, OPUNC01G15460, OPUNC04G22840, OPUNC03G23710, OPUNC10G03290, OPUNC04G08490, OPUNC04G14670, OPUNC06G23990, OPUNC04G22890, OPUNC11G03500, OPUNC01G36660, OPUNC02G27760, OPUNC03G24240, OPUNC09G18260, EPlOPUG00000004602, OPUNC07G15380, OPUNC09G14150, OPUNC08G00510, OPUNC07G04090,
OPUNC06G17900, EPlOPUG00000000087, OPUNC01G24500, OPUNC06G16740, OPUNC02G25510, OPUNC01G36910, OPUNC03G08460, OPUNC05G17800, OPUNC08G18720, OPUNC01G19020, OPUNC05G18800, OPUNC11G16690, OPUNC06G19550, OPUNC02G31590, OPUNC01G31750, OPUNC01G00060, OPUNC07G03740, OPUNC10G03460, OPUNC08G03200, OPUNC11G05280, OPUNC01G25480, OPUNC02G08610, OPUNC09G14710, OPUNC01G39400, OPUNC03G23550,
OPUNC02G16830, OPUNC01G03380, OPUNC04G10730, EPlOPUG00000001946, OPUNC09G09810, OPUNC07G22800, OPUNC05G12850, OPUNC07G02670, OPUNC04G27490, OPUNC05G19100, OPUNC05G01120, OPUNC06G20500, EPlOPUG00000001639, OPUNC07G12490, OPUNC03G31900, OPUNC03G31890, OPUNC01G35220, OPUNC09G00410, OPUNC12G15180, OPUNC06G11580, OPUNC04G15850, OPUNC02G09020, OPUNC03G24860, OPUNC02G27400, OPUNC07G02580,
OPUNC02G19640, OPUNC05G19390, OPUNC07G09290, OPUNC10G15250, OPUNC03G21040, OPUNC11G11720, OPUNC09G07700, OPUNC08G16460, OPUNC04G12100, OPUNC07G00430, OPUNC12G17190, OPUNC07G09870, OPUNC02G29590, OPUNC02G24310, OPUNC03G30390, OPUNC06G06310, OPUNC04G12010, OPUNC06G02650, OPUNC03G33400, OPUNC11G00940, OPUNC05G22400, OPUNC04G24910, OPUNC02G19960, OPUNC07G14950, OPUNC05G21070,
OPUNC09G00450, OPUNC08G00970, OPUNC04G00900, OPUNC05G20280, OPUNC01G13820, EPlOPUG00000004098, OPUNC12G15260, OPUNC01G03350, OPUNC05G24260, OPUNC11G00660, OPUNC10G13350, OPUNC05G25160, OPUNC01G10560, OPUNC03G21490, OPUNC04G09860, OPUNC08G08090, OPUNC06G07170, OPUNC02G17660, OPUNC01G01180, OPUNC11G15500, OPUNC07G19450, OPUNC01G42070, OPUNC12G10770, OPUNC07G08840, OPUNC01G36160,
OPUNC02G08860, OPUNC10G00160, OPUNC03G27190, OPUNC02G25980, OPUNC08G05570, OPUNC03G26430, OPUNC10G14030, OPUNC06G05190, EPlOPUG00000003834, OPUNC03G12410, OPUNC01G24790, OPUNC08G01300, EPlOPUG00000000691, OPUNC11G11680, OPUNC05G09530, OPUNC12G03170, OPUNC05G14430, OPUNC03G00750, OPUNC02G01700, OPUNC05G07310, OPUNC01G18390, EPlOPUG00000005060, OPUNC01G02230, OPUNC03G24620, OPUNC08G00760,
OPUNC08G07930, OPUNC03G31710, OPUNC04G10720, OPUNC01G38970, OPUNC07G23700, OPUNC07G23320, OPUNC04G27760, OPUNC03G33710, OPUNC07G16540, OPUNC09G15620, OPUNC06G14190, OPUNC03G28540, OPUNC09G05870, OPUNC08G20000, OPUNC02G02000, OPUNC05G13150, OPUNC01G19450, OPUNC05G13900, OPUNC07G17950, OPUNC01G18630, OPUNC01G29210, OPUNC08G08730, OPUNC05G15000, OPUNC04G07210, OPUNC03G31170,
OPUNC01G20770, OPUNC09G03430, OPUNC01G24330, OPUNC02G12160, OPUNC07G21400, OPUNC12G10000, OPUNC03G07610, OPUNC01G41340, OPUNC11G13390, OPUNC03G14020, OPUNC03G03770, OPUNC11G04910, OPUNC05G18750, OPUNC11G07800, OPUNC12G17150, OPUNC05G17180, OPUNC01G04410, OPUNC08G18480, OPUNC09G15470, OPUNC09G09000, OPUNC08G07210, OPUNC10G03950, OPUNC11G05790, OPUNC08G15310, OPUNC02G25920,
OPUNC11G01020, OPUNC02G08770, OPUNC01G39590, EPlOPUG00000004183, OPUNC07G11730, OPUNC05G20580, OPUNC05G04980, OPUNC06G24240, OPUNC07G24750, OPUNC11G10540, OPUNC11G13220, OPUNC08G14880, OPUNC01G20250, OPUNC02G04060, OPUNC07G06040, EPlOPUG00000000092, OPUNC03G13480, OPUNC03G15640, OPUNC06G07290, OPUNC10G10400, OPUNC10G02090, OPUNC06G15500, OPUNC11G02870, OPUNC05G01860, OPUNC07G23930,
OPUNC03G35820, OPUNC03G14870, OPUNC03G07640, OPUNC03G24670, OPUNC01G29180, OPUNC10G17640, OPUNC01G26310, OPUNC02G13520, EPlOPUG00000001663, OPUNC06G15540, OPUNC01G09530, OPUNC12G09930, OPUNC08G18640, OPUNC04G13340, OPUNC04G08120, OPUNC04G12660, OPUNC03G11160, OPUNC03G09530, OPUNC03G00860, OPUNC02G17280, OPUNC02G07940, OPUNC03G06250, OPUNC09G10940, OPUNC09G14410, OPUNC12G00150,
OPUNC05G01040, OPUNC03G31000, EPlOPUG00000002978, OPUNC06G21360, OPUNC08G08020, OPUNC02G15790, OPUNC05G10680, OPUNC02G12180, OPUNC04G22430, OPUNC04G12840, OPUNC05G14370, OPUNC03G11050, OPUNC09G15940, OPUNC04G11010, OPUNC01G19910, OPUNC01G09870, OPUNC04G01330, OPUNC09G02060, OPUNC07G24970, OPUNC11G13530, OPUNC01G05910, OPUNC06G17030, OPUNC05G15890, OPUNC01G29550, OPUNC08G08330,
OPUNC05G18260, OPUNC08G06790, EPlOPUG00000001878, OPUNC04G15670, OPUNC11G09410, OPUNC03G06530, OPUNC01G35440, OPUNC07G21820, OPUNC11G08770, OPUNC09G18060, OPUNC11G14900, OPUNC08G02100, OPUNC08G03600, OPUNC01G24070, OPUNC10G05660, OPUNC08G19410, OPUNC09G13460, OPUNC01G06300, OPUNC06G05010, OPUNC10G16180, OPUNC03G08580, OPUNC04G07760, OPUNC02G30080, OPUNC09G10130, OPUNC07G03190,
OPUNC12G03910, OPUNC01G10820, OPUNC09G05670, OPUNC12G14560, OPUNC04G19970, OPUNC03G30860, OPUNC07G07540, OPUNC04G14460, OPUNC02G18100, OPUNC06G09660, OPUNC12G15100, OPUNC10G02960, OPUNC03G00490, OPUNC08G15870, OPUNC05G03290, OPUNC04G17150, EPlOPUG00000000068, OPUNC01G14670, EPlOPUG00000000680, OPUNC02G27360, OPUNC03G30280, OPUNC09G08830, OPUNC01G23140, OPUNC03G19960, OPUNC11G12410,
OPUNC09G13030, OPUNC12G14330, OPUNC07G06700, OPUNC03G19480, OPUNC08G09980, OPUNC05G24830, OPUNC03G23340, OPUNC03G15390, OPUNC01G41930, OPUNC09G09130, OPUNC02G09510, EPlOPUG00000003494, OPUNC06G12340, OPUNC12G18170, OPUNC09G10190, OPUNC03G10970, OPUNC05G17290, OPUNC02G26740, OPUNC06G03650, OPUNC07G17880, OPUNC09G01660, OPUNC07G05150, OPUNC07G11590, OPUNC01G26090, OPUNC03G37200,
OPUNC03G00370, OPUNC09G03890, OPUNC01G37620, OPUNC11G17550, OPUNC06G05450, OPUNC02G05510, OPUNC02G07870, OPUNC06G21150, OPUNC01G41000, OPUNC02G05820, OPUNC12G16220, OPUNC11G08990, OPUNC04G24730, OPUNC10G17250, OPUNC11G10030, OPUNC04G09120, OPUNC11G06160, OPUNC12G08530, EPlOPUG00000000054, EPlOPUG00000001004, OPUNC02G32060, OPUNC05G24070, OPUNC09G11610, OPUNC04G27020, OPUNC08G00330,
OPUNC08G20450, OPUNC12G00230, OPUNC01G09200, OPUNC12G17800, OPUNC10G02620, OPUNC12G18270, OPUNC05G12280, OPUNC05G03540, OPUNC10G05930, OPUNC01G29100, OPUNC05G04810, EPlOPUG00000004505, OPUNC03G36930, OPUNC05G11310, OPUNC12G10620, OPUNC07G16170, OPUNC12G08020, OPUNC02G14690, OPUNC05G09500, OPUNC01G01850, OPUNC09G06700, OPUNC07G10990, OPUNC02G04680, OPUNC06G24680, OPUNC03G24640,
OPUNC08G14210, OPUNC10G02590, OPUNC04G24280, OPUNC03G28800, OPUNC07G13710, OPUNC10G10490, EPlOPUG00000001208, OPUNC07G03570, OPUNC11G00820, OPUNC08G00900, OPUNC11G02790, OPUNC12G05180, OPUNC02G33820, OPUNC10G08600, OPUNC03G31200, OPUNC01G35430, OPUNC04G20780, OPUNC01G36940, OPUNC08G00620, OPUNC01G35210, OPUNC05G20200, OPUNC10G01990, EPlOPUG00000004667, EPlOPUG00000000631, OPUNC08G22050,
OPUNC05G07740, EPlOPUG00000000667, OPUNC09G01320, OPUNC01G22950, OPUNC10G17680, OPUNC07G20610, OPUNC12G15070, OPUNC05G23360, OPUNC03G18150, OPUNC09G05680, OPUNC08G19320, OPUNC07G14330, OPUNC05G05520, OPUNC03G11630, OPUNC12G12030, OPUNC01G39580, OPUNC04G17220, OPUNC07G20630, OPUNC03G05230, OPUNC01G24750, OPUNC08G18280, OPUNC05G24600, OPUNC01G35700, OPUNC09G06860, OPUNC03G27790,
OPUNC09G03940, OPUNC03G17310, OPUNC07G23090, OPUNC08G21780, OPUNC02G30920, OPUNC02G34220, OPUNC01G38520, OPUNC01G11010, OPUNC03G36020, OPUNC06G14590, OPUNC01G23700, OPUNC04G24510, OPUNC02G05000, OPUNC01G31230, EPlOPUG00000004245, OPUNC06G00420, OPUNC06G03910, OPUNC06G22510, OPUNC05G17130, OPUNC07G09800, OPUNC12G02900, OPUNC08G11220, OPUNC03G22710, OPUNC12G04400, OPUNC07G01990,
OPUNC05G22710, OPUNC10G13810, EPlOPUG00000002023, OPUNC04G14360, OPUNC12G16060, OPUNC02G12490, OPUNC01G08180, OPUNC02G16940, OPUNC03G33940, OPUNC03G18310, OPUNC06G09030, OPUNC10G04690, OPUNC04G26010, OPUNC12G04250, OPUNC11G05970, OPUNC03G02610, OPUNC05G21340, OPUNC03G18410, OPUNC06G22850, OPUNC09G01560, OPUNC05G10650, OPUNC06G22800, OPUNC06G14790, OPUNC07G17200, EPlOPUG00000001725,
OPUNC10G18250, OPUNC02G18990, OPUNC06G12300, OPUNC01G40530, OPUNC02G28750, OPUNC06G17510, OPUNC12G08940, OPUNC01G14080, OPUNC12G06120, OPUNC08G18910, OPUNC12G16660, OPUNC05G23330, OPUNC05G14500, OPUNC03G19540, OPUNC05G11960, OPUNC04G07010, OPUNC04G00710, OPUNC01G29400, OPUNC02G26020, OPUNC06G04090, OPUNC12G02550, OPUNC07G02490, OPUNC10G15080, OPUNC10G16120, OPUNC07G13150,
OPUNC08G16370, OPUNC03G24870, OPUNC01G40900, OPUNC05G06340, OPUNC01G38660, OPUNC01G10290, OPUNC05G05560, OPUNC07G00940, OPUNC08G22070, MED6, OPUNC02G05450, OPUNC04G24720, OPUNC01G22090, OPUNC11G17360, OPUNC04G16630, OPUNC08G10390, PFP-ALPHA, OPUNC03G15940, OPUNC09G12900, OPUNC06G19410, OPUNC03G13260, OPUNC11G12360, OPUNC01G35600, EPlOPUG00000000545, OPUNC01G07400,
OPUNC03G24020, EPlOPUG00000003509, OPUNC09G15180, OPUNC12G02500, OPUNC01G16210, EPlOPUG00000000218, OPUNC09G07790, EPlOPUG00000001978, OPUNC05G16230, OPUNC04G12300, OPUNC04G26690, OPUNC11G05640, OPUNC09G05230, OPUNC03G21350, OPUNC04G22660, OPUNC02G34190, OPUNC12G03460, OPUNC11G09580, OPUNC09G01910, OPUNC02G05800, EPlOPUG00000003078, OPUNC05G22700, OPUNC02G29020, OPUNC02G31870, OPUNC03G21330,
OPUNC01G03570, OPUNC05G23850, OPUNC09G15310, OPUNC08G16180, EPlOPUG00000004186, EPlOPUG00000003005, OPUNC02G16080, OPUNC06G20800, OPUNC01G39870, OPUNC01G30230, OPUNC04G22460, OPUNC07G18900, OPUNC11G07410, OPUNC07G12150, OPUNC02G31780, OPUNC02G10990, OPUNC11G13310, OPUNC05G23370, OPUNC03G06050, OPUNC10G14400, OPUNC11G08540, OPUNC01G35460, OPUNC08G16420, OPUNC02G15000, EPlOPUG00000002999,
OPUNC01G05210, OPUNC06G14240, OPUNC03G30540, OPUNC03G24820, OPUNC01G36040, OPUNC02G09410, OPUNC10G06790, OPUNC01G10840, OPUNC02G16810, OPUNC03G17690, OPUNC04G07550, OPUNC06G00840, OPUNC12G17230, OPUNC03G27410, OPUNC01G19030, OPUNC08G12860, OPUNC03G05120, OPUNC09G01440, OPUNC03G18490, OPUNC07G11890, OPUNC04G26440, OPUNC03G10710, OPUNC07G17820, OPUNC08G16080, OPUNC01G40560,
OPUNC01G04870, OPUNC05G24570, OPUNC01G11830, OPUNC03G37130, OPUNC06G21120, OPUNC03G00790, OPUNC01G35630, EPlOPUG00000004630, OPUNC06G21710, OPUNC09G08800, OPUNC03G29090, OPUNC12G12230, EPlOPUG00000001221, OPUNC03G34480, OPUNC03G38330, OPUNC02G14510, OPUNC04G17360, OPUNC07G12950, OPUNC02G13010, OPUNC08G14740, OPUNC05G05160, EPlOPUG00000004762, OPUNC01G00520, OPUNC01G35510, OPUNC12G16890,
OPUNC09G08350, OPUNC12G13230, OPUNC01G11770, OPUNC01G10190, OPUNC02G02460, OPUNC09G13480, OPUNC05G01270, OPUNC08G13110, OPUNC09G10980, OPUNC07G24410, OPUNC03G06350, OPUNC12G18300, OPUNC04G06810, OPUNC01G15910, OPUNC06G02200, OPUNC01G07690, OPUNC06G19450, OPUNC09G16570, OPUNC07G23260, OPUNC04G12020, OPUNC03G36990, OPUNC07G08260, OPUNC06G17980, EPlOPUG00000004017, OPUNC02G14920,
OPUNC06G22830, OPUNC04G26970, OPUNC12G05490, OPUNC04G12720, EPlOPUG00000002130, OPUNC03G11180, OPUNC04G06860, OPUNC03G05670, OPUNC07G05130, OPUNC01G16190, OPUNC03G00980, OPUNC10G17670, OPUNC02G05680, OPUNC05G17320, OPUNC07G00280, OPUNC09G15070, OPUNC09G12710, OPUNC02G02060, OPUNC05G01480, OPUNC01G04120, OPUNC01G26600, OPUNC02G15990, OPUNC07G24010, OPUNC06G05940, OPUNC04G14140,
OPUNC01G35960, OPUNC08G07280, OPUNC03G08110, OPUNC05G19690, OPUNC02G15050, OPUNC04G18130, OPUNC08G01680, OPUNC12G11280, OPUNC03G32240, OPUNC03G30590, OPUNC04G25210, OPUNC02G34650, OPUNC03G10570, OPUNC02G35680, OPUNC02G06580, OPUNC12G17250, OPUNC09G09220, OPUNC03G07110, OPUNC01G19930, OPUNC03G17040, OPUNC02G32620, OPUNC06G22430, OPUNC09G10210, OPUNC06G12220, OPUNC04G03970,
OPUNC03G00510, OPUNC08G02700, OPUNC09G12450, OPUNC07G05370, OPUNC08G20020, OPUNC12G02770, OPUNC10G06500, OPUNC02G24730, OPUNC03G05680, OPUNC07G14720, OPUNC03G17990, OPUNC01G20160, OPUNC02G33930, OPUNC10G07290, OPUNC01G12010, OPUNC01G30420, OPUNC04G24740, OPUNC03G11860, OPUNC05G14020, OPUNC02G33350, OPUNC11G14170, OPUNC04G15110, OPUNC08G15140, OPUNC09G18770, OPUNC10G16890,
OPUNC03G18290, OPUNC04G09780, OPUNC02G15690, EPlOPUG00000000620, OPUNC08G08710, OPUNC01G23680, OPUNC03G37730, OPUNC02G19560, OPUNC12G13830, OPUNC06G11460, OPUNC09G11280, OPUNC07G09060, OPUNC04G28530, OPUNC06G04870, OPUNC08G01120, OPUNC01G19260, OPUNC09G02500, OPUNC01G06070, OPUNC10G12380, OPUNC08G19230, OPUNC12G00370, OPUNC01G34510, OPUNC07G20590, OPUNC03G38440, OPUNC03G27090,
OPUNC03G31080, OPUNC12G06630, OPUNC12G16190, OPUNC02G10470, OPUNC01G34140, OPUNC12G12620, EPlOPUG00000002449, OPUNC04G09770, OPUNC02G29190, OPUNC10G12360, OPUNC03G00630, OPUNC08G12400, OPUNC04G14550, OPUNC10G00050, OPUNC01G35970, OPUNC05G17090, OPUNC04G12620, OPUNC07G21100, OPUNC10G13220, OPUNC10G09110, OPUNC03G02490, OPUNC07G12820, OPUNC12G17860, OPUNC09G09370, OPUNC01G22990,
OPUNC02G20390, OPUNC04G15680, OPUNC01G16270, OPUNC03G20450, OPUNC02G35630, OPUNC01G32020, OPUNC10G13930, OPUNC02G19700, OPUNC08G05500, OPUNC02G14500, OPUNC06G16300, OPUNC04G14870, OPUNC07G21690, OPUNC06G18890, OPUNC01G05150, OPUNC02G32480, OPUNC02G22740, OPUNC04G15740, OPUNC05G14820, OPUNC04G20660, EPlOPUG00000002470, OPUNC10G18050, OPUNC04G05850, OPUNC01G05120, OPUNC02G07250,
EPlOPUG00000002587, OPUNC07G18060, OPUNC04G06550, OPUNC08G19210, OPUNC12G11080, OPUNC04G07660, OPUNC03G17290, OPUNC09G11550, OPUNC03G35580, OPUNC02G16820, OPUNC08G12560, OPUNC03G35800, OPUNC07G06870, EPlOPUG00000004050, OPUNC01G09740, OPUNC03G37410, OPUNC03G29280, OPUNC09G06970, OPUNC05G17420, OPUNC02G14630, OPUNC08G04400, OPUNC05G12190, OPUNC01G27340, EPlOPUG00000004624, OPUNC07G18890,
OPUNC05G16300, OPUNC11G15560, OPUNC02G01210, OPUNC09G06230, OPUNC03G10800, OPUNC02G07920, OPUNC02G11140, OPUNC07G22650, OPUNC01G41310, OPUNC06G12100, OPUNC05G01640, OPUNC09G13120, OPUNC04G07900, OPUNC09G15760, OPUNC07G20440, OPUNC10G16610, OPUNC01G37740, OPUNC04G08800, OPUNC09G05100, OPUNC08G16710, OPUNC02G11430, OPUNC11G12270, OPUNC03G20090, OPUNC04G03400, OPUNC01G04890,
OPUNC03G13210, OPUNC03G25630, OPUNC02G18540, OPUNC12G16330, OPUNC03G00880, OPUNC02G32300, OPUNC11G15410, OPUNC06G05890, OPUNC09G11060, OPUNC03G33640, OPUNC10G01800, OPUNC08G02010, OPUNC01G10100, OPUNC03G22640, OPUNC10G01710, OPUNC03G08290, OPUNC11G03160, OPUNC08G17440, OPUNC08G02050, OPUNC02G05280, OPUNC12G15650, OPUNC08G15150, OPUNC01G08890, OPUNC05G15410, OPUNC07G17300,
OPUNC01G40350, OPUNC05G00570, OPUNC04G24440, OPUNC10G04730, OPUNC04G18670, OPUNC12G02640, OPUNC02G16750, OPUNC04G12050, OPUNC06G15820, OPUNC02G01300, OPUNC03G11880, OPUNC07G20620, OPUNC07G23410, OPUNC03G01060, OPUNC02G02690, OPUNC02G26760, OPUNC05G07340, OPUNC07G12530, OPUNC06G07780, OPUNC07G22610, OPUNC01G09540, OPUNC10G10470, OPUNC08G00140, OPUNC05G07950, OPUNC10G05420,
OPUNC05G10180, OPUNC03G24840, OPUNC02G19610, OPUNC11G08000, OPUNC05G23720, OPUNC10G14600, OPUNC03G25070, OPUNC01G40240, OPUNC05G00320, OPUNC04G21780, OPUNC03G09890, OPUNC09G09710, OPUNC11G14500, OPUNC08G12850, OPUNC02G11580, OPUNC07G09740, OPUNC06G06870, OPUNC08G04170, OPUNC03G37070, OPUNC09G08100, OPUNC03G23470, OPUNC02G32750, OPUNC03G11670, OPUNC10G02800, OPUNC03G28530,
OPUNC09G12610, OPUNC01G10980, OPUNC11G12010, OPUNC05G12340, OPUNC06G13630, OPUNC03G35350, OPUNC08G01980, OPUNC05G08910, EPlOPUG00000000496, OPUNC04G03010, EPlOPUG00000004646, OPUNC02G13680, OPUNC10G05390, OPUNC01G23940, OPUNC09G05580, OPUNC12G09360, OPUNC01G06100, OPUNC01G36580, OPUNC06G09060, OPUNC08G04240, OPUNC06G11330, OPUNC04G16930, OPUNC08G18680, OPUNC08G17850, OPUNC08G12720,
OPUNC03G07660, OPUNC05G10450, OPUNC07G16770, OPUNC02G07740, OPUNC10G17200, OPUNC02G27120, OPUNC05G17850, OPUNC03G21080, OPUNC01G15320, OPUNC07G04510, OPUNC10G12310, EPlOPUG00000004960, OPUNC05G11020, OPUNC03G05300, OPUNC03G29640, OPUNC01G06770, OPUNC03G29270, OPUNC02G02230, OPUNC04G25930, OPUNC08G09510, OPUNC05G17760, OPUNC03G09780, OPUNC09G15330, OPUNC06G21230, OPUNC01G10740,
OPUNC04G19930, OPUNC03G18320, OPUNC02G15970, OPUNC04G27680, OPUNC06G25110, OPUNC06G04290, OPUNC02G33290, OPUNC07G08160, OPUNC08G03840, OPUNC05G01090, OPUNC02G21360, OPUNC11G16200, OPUNC05G21310, OPUNC10G17160, OPUNC02G05120, OPUNC01G09860, OPUNC02G18880, OPUNC01G13140, OPUNC03G15720, OPUNC03G37390, OPUNC06G06600, EPlOPUG00000004492, EPlOPUG00000000272, OPUNC04G06220, OPUNC04G25330,
OPUNC06G03780, OPUNC06G06290, OPUNC10G15940, OPUNC03G08840, NBP35, OPUNC07G17320, OPUNC08G11050, OPUNC07G22470, EPlOPUG00000004835, OPUNC03G27750, OPUNC09G17480, OPUNC09G08510, EPlOPUG00000001393, OPUNC11G10430, OPUNC06G14800, OPUNC05G16800, OPUNC02G17130, OPUNC09G07490, OPUNC12G09740, OPUNC06G14290, OPUNC10G00920, OPUNC04G17050, OPUNC06G21450, OPUNC01G08510, OPUNC02G01630,
OPUNC03G15380, OPUNC03G20690, OPUNC03G13890, OPUNC07G12300, OPUNC03G20550, OPUNC03G01410, OPUNC01G17930, OPUNC09G18610, OPUNC01G15940, OPUNC03G30560, OPUNC07G19240, OPUNC07G19960, OPUNC05G21120, OPUNC01G27410, OPUNC04G26670, OPUNC03G07820, OPUNC01G38960, OPUNC03G17870, OPUNC11G08130, OPUNC04G04030, OPUNC01G32070, EPlOPUG00000004768, OPUNC09G02800, OPUNC05G02640, OPUNC05G13740,
OPUNC09G04320, OPUNC02G04120, OPUNC03G38410, OPUNC04G12630, OPUNC02G06850, OPUNC09G15390, OPUNC11G00800, OPUNC11G14030, OPUNC03G31210, OPUNC11G05360, OPUNC01G06130, OPUNC07G03270, OPUNC01G18970, OPUNC07G07360, OPUNC08G21450, OPUNC02G06410, OPUNC10G14060, OPUNC03G05770, OPUNC07G23530, OPUNC02G28080, OPUNC01G13780, OPUNC05G12520, OPUNC02G10210, OPUNC09G08200, OPUNC01G31270,
OPUNC04G17180, EPlOPUG00000004794, OPUNC02G24300, OPUNC02G01430, OPUNC04G09330, OPUNC03G26590, OPUNC05G10690, EPlOPUG00000004620, OPUNC08G07760, EPlOPUG00000003581, EPlOPUG00000004548, OP_Ba0089L24.47, OPUNC01G13460, OPUNC01G09820, OPUNC04G09400, OPUNC01G38630, OPUNC10G09000, OPUNC02G09860, OPUNC05G07650, OPUNC09G00540, OPUNC05G04400, OPUNC01G37390, OPUNC05G22640, OPUNC05G00690, OPUNC08G14170,
EPlOPUG00000002998, OPUNC01G05190, OPUNC10G16090, OPUNC08G13820, OPUNC05G03220, OPUNC03G32160, OPUNC05G03520, OPUNC01G30260, OPUNC01G37650, OPUNC09G07380, OPUNC02G17140, OPUNC05G09520, OPUNC12G02140, OPUNC09G18170, OPUNC07G21330, OPUNC05G18170, OPUNC01G14460, OPUNC08G20890, OPUNC01G04820, OPUNC06G12780, OPUNC01G23450, EPlOPUG00000000374, OPUNC07G08850, OPUNC01G22380, OPUNC03G10090,
OPUNC04G03280, OPUNC03G37510, OPUNC08G14640, OPUNC10G03360, OPUNC09G03490, OPUNC07G19530, OPUNC01G06470, OPUNC11G05420, OPUNC01G21170, OPUNC02G30090, OPUNC08G03990, OPUNC03G29960, OPUNC12G07020, OPUNC08G15600, OPUNC01G09400, OPUNC02G17210, OPUNC04G22540, OPUNC06G18200, OPUNC09G05530, OPUNC09G12080, OPUNC08G15630, OPUNC01G06850, OPUNC01G33420, OPUNC08G04970, OPUNC09G10070,
OPUNC01G06140, OPUNC06G22040, OPUNC08G03470, OPUNC07G25150, OPUNC05G13330, OPUNC10G01790, OPUNC03G19260, OPUNC10G09980, OPUNC01G10200, OPUNC01G08240, OPUNC07G23050, OPUNC01G34170, OPUNC06G04310, OPUNC10G01890, OPUNC02G24740, OPUNC06G18310, OPUNC06G24930, OPUNC02G30390, EPlOPUG00000001971, OPUNC06G18400, OPUNC06G20140, OPUNC02G02640, OPUNC10G08520, OPUNC06G09970, OPUNC03G16330,
OPUNC03G13070, OPUNC06G14830, OPUNC03G31750, OPUNC07G11130, OPUNC04G08750, OPUNC06G20670, OPUNC06G20350, OPUNC12G18490, OPUNC03G30670, OPUNC06G19810, OPUNC04G27640, OPUNC05G05930, OPUNC02G33030, OPUNC06G23180, OPUNC11G08110, OPUNC01G40780, OPUNC08G12390, OPUNC08G06530, OPUNC06G18080, OPUNC02G27590, OPUNC02G05540, OPUNC02G07410, EPlOPUG00000002729, OPUNC02G06540, OPUNC09G13190,
OPUNC09G16420, OPUNC04G27010, OPUNC10G13020, OPUNC11G04230, OPUNC03G17070, OPUNC06G03390, OPUNC03G09200, OPUNC12G11220, OPUNC10G09830, OPUNC04G28050, OPUNC11G06060, OPUNC06G08940, OPUNC03G06390, OPUNC03G27160, OPUNC03G08970, OPUNC10G14300, OPUNC01G37930, OPUNC06G02030, OPUNC01G26750, OPUNC04G21070, OPUNC07G11360, EPlOPUG00000003375, OPUNC12G17010, OPUNC01G36520, OPUNC06G22280,
OPUNC03G22890, OPUNC06G23930, OPUNC02G08820, OPUNC05G23710, OPUNC08G11660, OPUNC01G40830, OPUNC04G26480, OPUNC12G14790, OPUNC05G02110, OPUNC02G16520, OPUNC07G05410, OPUNC02G12390, OPUNC10G15240, OPUNC11G01450, OPUNC02G31130, OPUNC05G24000, OPUNC05G04250, OPUNC01G16110, OPUNC08G20650, OPUNC02G17070, OPUNC06G10580, EPlOPUG00000004605, OPUNC07G07240, OPUNC05G16690, OPUNC01G15010,
OPUNC01G10310, OPUNC01G06890, OPUNC06G00600, EPlOPUG00000002775, OPUNC03G25170, OPUNC02G02980, OPUNC03G02770, OPUNC05G10370, OPUNC02G32120, OPUNC06G19650, OPUNC08G09420, OPUNC01G21860, OPUNC02G08120, OPUNC09G07780, OPUNC11G07850, OPUNC12G10200, OPUNC01G26640, OPUNC07G18270, OPUNC07G18000, OPUNC01G19750, OPUNC06G03970, OPUNC10G10990, OPUNC11G12490, OPUNC09G14900, OPUNC05G23560,
OPUNC05G01490, OPUNC09G18360, OPUNC01G21220, OPUNC09G03150, OPUNC01G06050, OPUNC03G18420, OPUNC11G19760, OPUNC07G13980, OPUNC05G14970, OPUNC03G33660, OPUNC12G07690, OPUNC02G21960, OPUNC01G03960, OPUNC07G16840, OPUNC08G17890, OPUNC05G14460, OPUNC10G06460, OPUNC02G19820, OPUNC04G21730, OPUNC03G15320, OPUNC10G13250, OPUNC10G07490, OPUNC01G33700, OPUNC10G05510, OPUNC01G44690,
OPUNC07G23620, OPUNC06G05730, OPUNC02G06880, OPUNC09G17610, OPUNC01G39180, OPUNC06G01850, OPUNC08G22030, OPUNC02G12570, OPUNC12G06330, OPUNC07G13080, OPUNC01G19400, OPUNC01G14870, OPUNC04G26820, OPUNC12G13070, OPUNC08G20920, OPUNC03G28990, OPUNC05G16430, OPUNC03G11380, OPUNC01G34800, OPUNC12G08580, EPlOPUG00000001991, OPUNC08G11930, OPUNC07G02970, OPUNC08G02770, OPUNC10G04830,
OPUNC04G10920, OPUNC01G28670, EPlOPUG00000004184, OPUNC07G18700, OPUNC03G01200, OPUNC06G06690, OPUNC05G21500, OPUNC06G17340, OPUNC07G07380, OPUNC10G13060, OPUNC04G00100, OPUNC03G32230, OPUNC12G05430, OPUNC05G22100, OPUNC08G11290, OPUNC03G17700, OPUNC06G04230, OPUNC01G33120, OPUNC01G34540, OPUNC06G23440, OPUNC07G20500, OPUNC07G17250, OPUNC12G00820, OPUNC03G16920, OPUNC05G18780,
OPUNC04G26720, OPUNC01G07770, OPUNC01G39920, OPUNC05G17460, OPUNC11G16440, OPUNC04G10410, OPUNC11G13790, OPUNC02G16410, OPUNC08G08900, OPUNC10G15830, OPUNC06G06680, OPUNC01G04980, OPUNC09G12140, OPUNC06G02980, OPUNC02G11060, OPUNC06G00280, OPUNC03G11030, OPUNC01G00330, OPUNC01G07000, OPUNC02G23510, OPUNC02G20440, OPUNC06G12680, OPUNC04G22930, OPUNC05G13060, OPUNC10G08920,
OPUNC08G09550, OPUNC06G13720, OPUNC12G11990, OPUNC01G38250, OPUNC02G18150, OPUNC02G05470, OPUNC03G38880, OPUNC04G11920, OPUNC10G13800, OPUNC09G17780, OPUNC06G22940, OPUNC01G23770, OPUNC06G16870, OPUNC02G18430, OPUNC01G21640, EPlOPUG00000004028, OPUNC02G18850, OPUNC01G01860, OPUNC02G00780, OPUNC02G19120, OPUNC11G13500, OPUNC07G16090, OPUNC10G07460, OPUNC09G03050, OPUNC03G16500,
OPUNC08G15120, OPUNC06G17530, OPUNC06G22150, OPUNC01G14610, OPUNC11G15000, OPUNC07G19440, OPUNC01G32770, OPUNC09G13610, OPUNC02G16710, OPUNC07G23140, OPUNC03G00220, OPUNC03G36540, OPUNC06G05860, OPUNC01G30070, OPUNC01G28880, OPUNC08G18290, OPUNC06G13830, OPUNC04G02180, OPUNC03G17180, OPUNC02G12050, OPUNC06G24990, EPlOPUG00000001781, OPUNC09G00700, EPlOPUG00000003221, OPUNC09G10400,
OPUNC02G24750, OPUNC01G30810, OPUNC02G18930, OPUNC12G11330, OPUNC01G05950, OPUNC03G36330, OPUNC06G25150, OPUNC08G19610, OPUNC04G15600, OPUNC05G12270, OPUNC11G14410, OPUNC04G10100, OPUNC04G28370, OPUNC07G03860, OPUNC06G01640, OPUNC04G04650, OPUNC09G07710, OPUNC07G20970, OPUNC02G02220, OPUNC11G05600, OPUNC08G21280, OPUNC04G01890, OPUNC04G16700, OPUNC12G01390, OPUNC03G33360,
OPUNC07G03070, OPUNC12G10890, OPUNC02G20780, OPUNC10G11270, OPUNC10G10390, OPUNC01G27390, OPUNC03G10110, OPUNC06G06880, OPUNC03G32030, OPUNC06G22120, OPUNC02G32940, OPUNC09G12800, OPUNC03G23290, OPUNC01G43590, OPUNC06G21740, OPUNC06G19750, OPUNC01G30090, OPUNC02G12610, OPUNC10G03190, OPUNC06G13220, OPUNC01G18860, OPUNC01G41040, OPUNC02G10110, OPUNC01G12740, OPUNC07G14590,
OPUNC01G04140, OPUNC02G05520, OPUNC02G12650, OPUNC12G03330, OPUNC08G12070, OPUNC01G07040, OPUNC04G09310, OPUNC06G03040, OPUNC01G02190, OPUNC01G22840, OPUNC04G16000, OPUNC02G06790, OPUNC03G12300, OPUNC03G10080, OPUNC03G38850, OPUNC02G35470, EPlOPUG00000001277, OPUNC01G39880, OPUNC10G07980, OPUNC11G07740, OPUNC08G13040, OPUNC09G12560, OPUNC12G11530, OPUNC08G15890, OPUNC08G09090

Regulon: OPUNC03G29850 targets
